Nuclear Events (kinase and transcription factor activation)

Organism: Canis familiaris
Source: Reactome R-CFA-198725

Inferred computationally, by protein orthology, from the curated human pathway; names of forms and residue numbers follow that pathway's proteins.

Parent pathway: Signaling by NTRK1 (TRKA)
Contains the pathways:
- ERK/MAPK targets
- NGF-stimulated transcription
- CREB phosphorylation

References, PMID: 8833451

Participating genes (sub-pathways included) (23): ATF1, CHD4, CREB1, DUSP3, DUSP4, DUSP6, EGR2, MAPK1, MAPK11, MAPK14, MAPK3, MAPK7, NAB2, PPP2CA, PPP2CB, PPP2R1A, PPP2R1B, PPP2R5D, RPS6KA1, RPS6KA2, RPS6KA5, SGK1, SRF